A KEGG organism pathway
Organism: Aulosira laxa (Prokaryotes > Bacteria > Cyanobacteriota > Aulosira)
Derived from the reference map by orthology, which does not show that the pathway is active here.

[Genes]
* NIES50_10650: peptidase M15D vanX D-ala-D-ala dipeptidase [K08641; EC 3.4.13.22]
* NIES50_38940: peptidase M15D vanX D-ala-D-ala dipeptidase [K08641; EC 3.4.13.22]
* NIES50_26280: D-alanine--D-alanine ligase [K01921; EC 6.3.2.4]
* NIES50_43350: alanine racemase [K01775; EC 5.1.1.1]
* NIES50_61060: UDP-N-acetylmuramoylalanyl-D-glutamyl-2,6-diaminopimelate--D-alanyl-D-alanyl ligase [K01929; EC 6.3.2.10]
* mraY (NIES50_32980): phospho-N-acetylmuramoyl-pentapeptide transferase [K01000; EC 2.7.8.13]
* NIES50_64560: UDP-N-acetylglucosamine--N-acetylmuramyl-(pentapeptide) pyrophosphoryl-undecaprenol N-acetylglucosamine transferase [K02563; EC 2.4.1.227]
* NIES50_56260: peptidase M15B and M15C, D,D-carboxypeptidase VanY/endolysin [K07260; EC 3.4.17.14]

Name of this pathway: Vancomycin resistance - Aulosira laxa
KEGG pathway alax01502
Class: Human Diseases > Drug resistance: antimicrobial
